alpha-Linolenic acid metabolism - Thermus thermophilus HB27
KEGG pathway tth00592
Organism: Thermus thermophilus HB27 (Prokaryotes > Bacteria > Deinococcota > Thermus)
Genes are placed on KEGG's reference pathway by orthology. The organism may not use every step.
Class: Metabolism > Lipid metabolism

## Reactions
3-Oxo-OPC8-CoA => OPC6-CoA. OPC6-CoA + Acetyl-CoA <=> CoA + 3-Oxo-OPC8-CoA (R07891, EC 2.3.1.16). Catalysed by acetyl-CoA acyltransferase: TT_C0330, TT_C0535.
3-Oxo-OPC6-CoA => OPC4-CoA. OPC4-CoA + Acetyl-CoA <=> CoA + 3-Oxo-OPC6-CoA (R07895, EC 2.3.1.16). Catalysed by acetyl-CoA acyltransferase: TT_C0330, TT_C0535.
3-Oxo-OPC4-CoA => (+)-7-Isojasmonic acid CoA. (+)-7-Isojasmonic acid CoA + Acetyl-CoA <=> CoA + 3-Oxo-OPC4-CoA (R07899, EC 2.3.1.16). Catalysed by acetyl-CoA acyltransferase: TT_C0330, TT_C0535.
